Glycolysis in Methanobacterium bryantii

Class: Carbohydrate degradation. Proteins placed by automatic annotation (unreviewed entries).

Sub-pathway: D-glyceraldehyde 3-phosphate from glycerone phosphate
Step 1 of 1: triose-phosphate isomerase (EC 5.3.1.1). Genes: tpiA (ASJ80_06505, A0A2A2H597)
  D-glyceraldehyde 3-phosphate = dihydroxyacetone phosphate [RHEA:18585]

Sub-pathway: pyruvate from D-glyceraldehyde 3-phosphate
Step 1 of 5: glyceraldehyde-3-phosphate dehydrogenase (phosphorylating) (EC 1.2.1.12); glyceraldehyde-3-phosphate dehydrogenase (NAD(P)(+)) (phosphorylating) (EC 1.2.1.59). Genes: gap (ASJ80_06105, A0A2A2H561)
  D-glyceraldehyde 3-phosphate + phosphate + NAD(+) = (2R)-3-phospho-glyceroyl phosphate + NADH + H(+) [RHEA:10300]
  D-glyceraldehyde 3-phosphate + phosphate + NADP(+) = (2R)-3-phospho-glyceroyl phosphate + NADPH + H(+) [RHEA:10296]
Step 2 of 5: phosphoglycerate kinase (EC 2.7.2.3). Genes: pgk (ASJ80_06510, A0A2A2H548)
  (2R)-3-phosphoglycerate + ATP = (2R)-3-phospho-glyceroyl phosphate + ADP [RHEA:14801]
Step 3 of 5: phosphoglycerate mutase (2,3-diphosphoglycerate-dependent) (EC 5.4.2.11); phosphoglycerate mutase (2,3-diphosphoglycerate-independent) (EC 5.4.2.12). Genes: apgM (ASJ80_05620, A0A2A2H4U9), apgM (ASJ80_09100, A0A2A2H7Y4)
  (2R)-2-phosphoglycerate = (2R)-3-phosphoglycerate [RHEA:15901]
Step 4 of 5: phosphopyruvate hydratase (EC 4.2.1.11). Genes: eno (ASJ80_00310, A0A2A2H244), eno (ASJ80_12320, A0A2A2H6X3)
  (2R)-2-phosphoglycerate = phosphoenolpyruvate + H2O [RHEA:10164]
